A KEGG organism pathway
Organism: Enterococcus faecalis D32 (Prokaryotes > Bacteria > Bacilli > Enterococcus)
Projected from a reference pathway through KEGG orthologs, so not all of it need apply to this organism.

[Reactions]
* Cephalosporin C => Deacetylcephalosporin C. Cephalosporin C + H2O <=> Deacetylcephalosporin C + Acetate (R03062, EC 3.1.1.41). Catalysed by cephalosporin-C deacetylase: EFD32_1037.
* Penicillin => Penicilloic acid. Penicillin + H2O <=> Penicilloic acid (R06363, EC 3.5.2.6). Catalysed by beta-lactamase class A: EFD32_1244.

This pathway is Penicillin and cephalosporin biosynthesis - Enterococcus faecalis D32.
KEGG pathway efd00311
Class: Metabolism > Biosynthesis of other secondary metabolites
